Dimethylallyl diphosphate biosynthesis in Anaerobacillus isosaccharinicus

Class: Isoprenoid biosynthesis. Proteins placed by automatic annotation (unreviewed entries).

Sub-pathway: dimethylallyl diphosphate from (2E)-4-hydroxy-3-methylbutenyl diphosphate
Step 1 of 1: 4-hydroxy-3-methylbut-2-enyl diphosphate reductase (EC 1.17.7.4). Genes: ispH (AWH56_000265, A0A1S2LR44)
  isopentenyl diphosphate + 2 oxidized [2Fe-2S]-[ferredoxin] + H2O = (2E)-4-hydroxy-3-methylbut-2-enyl diphosphate + 2 reduced [2Fe-2S]-[ferredoxin] + 2 H(+) [RHEA:24488]
  dimethylallyl diphosphate + 2 oxidized [2Fe-2S]-[ferredoxin] + H2O = (2E)-4-hydroxy-3-methylbut-2-enyl diphosphate + 2 reduced [2Fe-2S]-[ferredoxin] + 2 H(+) [RHEA:24825]
